L-isoleucine biosynthesis in Haloarcula marismortui ATCC 43049

Class: Amino-acid biosynthesis. Proteins placed by automatic annotation (unreviewed entries).

Sub-pathway: L-isoleucine from 2-oxobutanoate
Step 1 of 4: acetolactate synthase (EC 2.2.1.6). Genes: ilvN (rrnAC0331, Q5V521), ilvB2 (rrnAC0330, Q5V522)
  2 pyruvate + H(+) = (2S)-2-acetolactate + CO2 [RHEA:25249]
Step 4 of 4: branched-chain-amino-acid transaminase (EC 2.6.1.42). Genes: ilvE1 (rrnAC3071, Q5UY65)
  L-valine + 2-oxoglutarate = 3-methyl-2-oxobutanoate + L-glutamate [RHEA:24813]
  L-leucine + 2-oxoglutarate = 4-methyl-2-oxopentanoate + L-glutamate [RHEA:18321]
  L-isoleucine + 2-oxoglutarate = (S)-3-methyl-2-oxopentanoate + L-glutamate [RHEA:24801]

Not placed at a step:
Other members. Genes: ilvA2 (rrnAC2508, Q5UZJ1)
